Organism: Cutibacterium porci. Proteins placed by automatic annotation (unreviewed entries).

Sub-pathway: (S)-tetrahydrodipicolinate from L-aspartate
Step 1 of 4: aspartate kinase (EC 2.7.2.4). Genes: FYJ43_10170 (A0A7K0J970)
  L-aspartate + ATP = 4-phospho-L-aspartate + ADP [RHEA:23776]
Step 2 of 4: aspartate-semialdehyde dehydrogenase (EC 1.2.1.11). Genes: asd (FYJ43_02855, A0A7K0J594)
  L-aspartate 4-semialdehyde + phosphate + NADP(+) = 4-phospho-L-aspartate + NADPH + H(+) [RHEA:24284]
Step 3 of 4: 4-hydroxy-tetrahydrodipicolinate synthase (EC 4.3.3.7). Genes: dapA (FYJ43_11700, A0A7K0J9L5)
  L-aspartate 4-semialdehyde + pyruvate = (2S,4S)-4-hydroxy-2,3,4,5-tetrahydrodipicolinate + H2O + H(+) [RHEA:34171]
Step 4 of 4: 4-hydroxy-tetrahydrodipicolinate reductase (EC 1.17.1.8). Genes: dapB (FYJ43_10680, A0A7K0J942)
  (S)-2,3,4,5-tetrahydrodipicolinate + NADP(+) + H2O = (2S,4S)-4-hydroxy-2,3,4,5-tetrahydrodipicolinate + NADPH + H(+) [RHEA:35331]
  (S)-2,3,4,5-tetrahydrodipicolinate + NAD(+) + H2O = (2S,4S)-4-hydroxy-2,3,4,5-tetrahydrodipicolinate + NADH + H(+) [RHEA:35323]

Sub-pathway: LL-2,6-diaminopimelate from (S)-tetrahydrodipicolinate (succinylase route)
Step 1 of 3: 2,3,4,5-tetrahydropyridine-2,6-dicarboxylate N-succinyltransferase (EC 2.3.1.117). Genes: dapD (FYJ43_11735, A0A7K0JA89)
  (S)-2,3,4,5-tetrahydrodipicolinate + succinyl-CoA + H2O = (S)-2-succinylamino-6-oxoheptanedioate + CoA [RHEA:17325]

Sub-pathway: DL-2,6-diaminopimelate from LL-2,6-diaminopimelate
Step 1 of 1: diaminopimelate epimerase (EC 5.1.1.7). Genes: dapF (FYJ43_06160, A0A7K0J6P4)
  (2S,6S)-2,6-diaminopimelate = meso-2,6-diaminopimelate [RHEA:15393]

Sub-pathway: L-lysine from DL-2,6-diaminopimelate
Step 1 of 1: diaminopimelate decarboxylase (EC 4.1.1.20). Genes: lysA (FYJ43_05000, A0A7K0J638)
  meso-2,6-diaminopimelate + H(+) = L-lysine + CO2 [RHEA:15101]

Pathway: L-lysine biosynthesis via DAP pathway (amino-acid biosynthesis) in Cutibacterium porci.
